A KEGG organism pathway
Organism: Streptomyces lincolnensis (Prokaryotes > Bacteria > Actinomycetota > Streptomyces)
Derived from the reference map by orthology, which does not show that the pathway is active here.

[Reaction sequence 1 (genes listed for only part of it)]
1. GTP => 2,5-Diamino-6-(5-phospho-D-ribosylamino)pyrimidin-4(3H)-one. GTP + 4 H2O <=> Formate + 2,5-Diamino-6-(5-phospho-D-ribosylamino)pyrimidin-4(3H)-one + 2 Orthophosphate (R00425, EC 3.5.4.25). Catalysed by GTP cyclohydrolase II: SLINC_4033, SLINC_7044; 3,4-dihydroxy 2-butanone 4-phosphate synthase / GTP cyclohydrolase II: SLINC_1631.
2. 2,5-Diamino-6-(5-phospho-D-ribosylamino)pyrimidin-4(3H)-one => 5-Amino-6-(5'-phosphoribosylamino)uracil. Reaction R03459. No gene is listed for this step.
3. 5-Amino-6-(5'-phosphoribosylamino)uracil => 5-Amino-6-(5'-phospho-D-ribitylamino)uracil. Reaction R03458. No gene is listed for this step.
4. 5-Amino-6-(5'-phospho-D-ribitylamino)uracil => 5-Amino-6-(1-D-ribitylamino)uracil. Reaction R07280. No gene is listed for this step.
5. New starting compound: D-Ribulose 5-phosphate => L-3,4-Dihydroxybutan-2-one 4-phosphate. D-Ribulose 5-phosphate <=> L-3,4-Dihydroxybutan-2-one 4-phosphate + Formate (R07281, EC 4.1.99.12). Catalysed by 3,4-dihydroxy 2-butanone 4-phosphate synthase / GTP cyclohydrolase II: SLINC_1631.
6. 5-Amino-6-(1-D-ribitylamino)uracil + L-3,4-Dihydroxybutan-2-one 4-phosphate => 6,7-Dimethyl-8-(D-ribityl)lumazine. 5-Amino-6-(1-D-ribitylamino)uracil + L-3,4-Dihydroxybutan-2-one 4-phosphate <=> 6,7-Dimethyl-8-(D-ribityl)lumazine + 2 H2O + Orthophosphate (R04457, EC 2.5.1.78). Catalysed by 6,7-dimethyl-8-ribityllumazine synthase: SLINC_1630.
7. 6,7-Dimethyl-8-(D-ribityl)lumazine => Riboflavin. 2 6,7-Dimethyl-8-(D-ribityl)lumazine <=> Riboflavin + 5-Amino-6-(1-D-ribitylamino)uracil (R00066, EC 2.5.1.9). Catalysed by riboflavin synthase: SLINC_1633.
8. Riboflavin => FMN. ATP + Riboflavin <=> ADP + FMN (R00549, EC 2.7.1.26). Catalysed by riboflavin kinase / FMN adenylyltransferase: SLINC_6129.
9. FMN => FAD. ATP + FMN <=> Diphosphate + FAD (R00161, EC 2.7.7.2). Catalysed by riboflavin kinase / FMN adenylyltransferase: SLINC_6129.

[Further reactions]
  Dimethylallyl phosphate + Reduced FMN => Prenylated FMNH2. Dimethylallyl phosphate + Reduced FMN <=> Prenylated FMNH2 + Orthophosphate (R11225, EC 2.5.1.129). Catalysed by flavin prenyltransferase: SLINC_4905.
  FMN => Reduced FMN. Reduced FMN + NADP+ <=> FMN + NADPH + H+ (R05706, EC 1.5.1.38). Catalysed by FMN reductase: SLINC_0534, SLINC_0723, SLINC_2830, SLINC_4855.

Name of this pathway: Riboflavin metabolism - Streptomyces lincolnensis
KEGG pathway sls00740
Class: Metabolism > Metabolism of cofactors and vitamins
